Clade-specific metabolism > Brassicaceae > glucosinolate biosynthesis > methylthioalkylmalate isomerase heterodimer
Lactuca sativa, MapMan bin assignment (PLAZA 5.0)

Identifier: 30.1.1.3
Parent bin: Clade-specific metabolism > Brassicaceae > glucosinolate biosynthesis
Child terms with annotated genes: Clade-specific metabolism > Brassicaceae > glucosinolate biosynthesis > methylthioalkylmalate isomerase heterodimer > large subunit (2); Clade-specific metabolism > Brassicaceae > glucosinolate biosynthesis > methylthioalkylmalate isomerase heterodimer > small subunit (1)

Clade-specific metabolism > Brassicaceae > glucosinolate biosynthesis > methylthioalkylmalate isomerase heterodimer > large subunit (2):
- Lsat_1_v5_gn_1_75540
- Lsat_1_v5_gn_2_41240

Clade-specific metabolism > Brassicaceae > glucosinolate biosynthesis > methylthioalkylmalate isomerase heterodimer > small subunit (1):
Lsat_1_v5_gn_6_92521
